Pathway: Bacterial secretion system - Aeromonas hydrophila MX16A
KEGG pathway aaj03070
Organism: Aeromonas hydrophila MX16A (Prokaryotes > Bacteria > other Gammaproteobacteria > Aeromonas)
The steps and any description are KEGG's general ones. This genome's genes are matched to them by orthology.
Class: Environmental Information Processing > Membrane transport

[Genes]
BOQ57_18180: hypothetical protein [K12340]
BOQ57_19670: outer membrane channel protein TolC [K12340]
BOQ57_02755: type II secretion system protein GspD [K02453]
BOQ57_02750: type II secretion system protein GspC [K02452]
BOQ57_02765: type II secretion system protein GspF [K02455]
BOQ57_02770: type II secretion system protein GspG [K02456]
BOQ57_02775: type II secretion system protein GspH [K02457]
BOQ57_02780: type II secretion system protein GspI [K02458]
BOQ57_02785: type II secretion system protein GspJ [K02459]
BOQ57_02790: type II secretion protein K [K02460]
BOQ57_02795: type II secretion system protein GspL [K02461]
BOQ57_02800: type II secretion protein M [K02462]
BOQ57_02760: type II secretion system protein GspE [K02454; EC 7.4.2.8]
BOQ57_08515: protein-export membrane protein SecD [K03072]
BOQ57_13280: protein-export membrane protein SecD [K03072]
BOQ57_08520: protein-export membrane protein SecF [K03074]
BOQ57_13275: protein-export membrane protein SecF [K03074]
BOQ57_21025: preprotein translocase subunit SecE [K03073]
BOQ57_16935: preprotein translocase subunit SecG [K03075]
BOQ57_01540: preprotein translocase subunit SecY [K03076]
BOQ57_08510: preprotein translocase subunit YajC [K03210]
BOQ57_00040: membrane protein insertase YidC [K03217]
BOQ57_20235: preprotein translocase subunit SecA [K03070; EC 7.4.2.8]
BOQ57_01760: signal recognition particle-docking protein FtsY [K03110]
BOQ57_01370: protein-export chaperone SecB [K03071]
BOQ57_03255: signal recognition particle protein [K03106; EC 3.6.5.4]
tatA (BOQ57_00275): Sec-independent protein translocase TatA [K03116]
BOQ57_01715: Sec-independent protein translocase TatA [K03116]
BOQ57_00280: twin arginine-targeting protein translocase TatB [K03117]
BOQ57_00285: twin arginine-targeting protein translocase TatC [K03118]
BOQ57_05410: type IV secretion protein Rhs [K11904]
BOQ57_08970: type IV secretion protein Rhs [K11904]
BOQ57_09075: type IV secretion protein Rhs [K11904]
BOQ57_05400: hypothetical protein [K11903]
BOQ57_08965: hypothetical protein [K11903]
BOQ57_09025: type VI secretion system-associated lipoprotein [K11906]
BOQ57_09060: type VI secretion protein IcmF [K11891]
BOQ57_09035: type IV secretion protein DotU [K11892]
BOQ57_09040: ClpV1 family T6SS ATPase [K11907]
